Organism: Amycolatopsis coloradensis. Proteins placed by automatic annotation (unreviewed entries).

Sub-pathway: S-adenosyl-L-methionine from L-methionine
Step 1 of 1: methionine adenosyltransferase (EC 2.5.1.6). Genes: metK (BS329_25105, A0A1R0KNI4)
  L-methionine + ATP + H2O = S-adenosyl-L-methionine + phosphate + diphosphate [RHEA:21080]

Pathway: S-adenosyl-L-methionine biosynthesis (amino-acid biosynthesis) in Amycolatopsis coloradensis.
